Pentose phosphate pathway in Cyphellophora attinorum

Class: Carbohydrate degradation. Proteins placed by automatic annotation (unreviewed entries).

Sub-pathway: D-ribose 5-phosphate from D-ribulose 5-phosphate (non-oxidative stage)
Step 1 of 1: ribose-5-phosphate isomerase (EC 5.3.1.6). Genes: AB675_4586 (A0A0N1H2M2)
  aldehydo-D-ribose 5-phosphate = D-ribulose 5-phosphate [RHEA:14657]

Sub-pathway: D-glyceraldehyde 3-phosphate and beta-D-fructose 6-phosphate from D-ribose 5-phosphate and D-xylulose 5-phosphate (non-oxidative stage)
Step 2 of 3: transaldolase (EC 2.2.1.2). Genes: AB675_6057 (A0A0N1H001)
  D-sedoheptulose 7-phosphate + D-glyceraldehyde 3-phosphate = D-erythrose 4-phosphate + beta-D-fructose 6-phosphate [RHEA:17053]

Sub-pathway: D-ribulose 5-phosphate from D-glucose 6-phosphate (oxidative stage)
Step 1 of 3: glucose-6-phosphate dehydrogenase (NADP(+)) (EC 1.1.1.49); glucose-6-phosphate dehydrogenase [NAD(P)(+)] (EC 1.1.1.363). Genes: AB675_2769 (A0A0N1P3Y4)
  D-glucose 6-phosphate + NADP(+) = 6-phospho-D-glucono-1,5-lactone + NADPH + H(+) [RHEA:15841]
Step 2 of 3: 6-phosphogluconolactonase (EC 3.1.1.31). Genes: AB675_4812 (A0A0N1GYA8)
  6-phospho-D-glucono-1,5-lactone + H2O = 6-phospho-D-gluconate + H(+) [RHEA:12556]
Step 3 of 3: phosphogluconate dehydrogenase (NADP(+)-dependent, decarboxylating) (EC 1.1.1.44). Genes: AB675_3919 (A0A0N0NJZ6), AB675_4972 (A0A0N0NLG1)
  6-phospho-D-gluconate + NADP(+) = D-ribulose 5-phosphate + CO2 + NADPH [RHEA:10116]

Sub-pathway: D-xylulose 5-phosphate from D-ribulose 5-phosphate (non-oxidative stage)
Step 1 of 1: ribulose-phosphate 3-epimerase (EC 5.1.3.1). Genes: AB675_6810 (A0A0N1P341)
  D-ribulose 5-phosphate = D-xylulose 5-phosphate [RHEA:13677]
